# Folate transport and metabolism - Terribacillus saccharophilus
KEGG pathway tap04981
Organism: Terribacillus saccharophilus (Prokaryotes > Bacteria > Bacilli > Terribacillus)
Derived from the reference map by orthology, which does not show that the pathway is active here.
Class: Organismal Systems > Digestive system

Genes
GZ22_09200: hypothetical protein [K01934; EC 6.3.3.2]
GZ22_08105: dihydrofolate reductase [K00287; EC 1.5.1.3]
GZ22_15255: serine hydroxymethyltransferase [K00600; EC 2.1.2.1]
GZ22_08110: thymidylate synthase [K00560; EC 2.1.1.45]
